Pyrimidine biosynthesis in Oxalobacter formigenes HC-1

Genome GCF_002127965.1 (Betaproteobacteria); 10 of 10 orthologous groups present.

- PyrB, Asparta (COG0540; Hte carbamoyltransferase, catalytic subunit): BRW83_RS04155 (WP_005881311.1, 319 aa)
- PyrC, Dihydroorotase (COG0418; EC 3.5.2.3): BRW83_RS01390 (WP_231284520.1, 343 aa)
  (S)-dihydroorotate + H2O = N-carbamoyl-L-aspartate + H(+)
- AllB, Dihydroorotase (COG0044; EC 3.5.2.3): BRW83_RS04150 (WP_005881313.1, 430 aa)
  (S)-dihydroorotate + H2O = N-carbamoyl-L-aspartate + H(+)
- PyrD, Dihydroorotate dehydrogenase (COG0167; EC 1.3.5.2): BRW83_RS03055 (WP_186447521.1, 345 aa), BRW83_RS08980 (WP_036602669.1, 417 aa)
  (S)-dihydroorotate + a quinone = orotate + a quinol
- PyrE, Orotate phosphoribosyltransferase (COG0461; EC 2.4.2.10): BRW83_RS02050 (WP_036604034.1, 222 aa)
  orotidine 5'-phosphate + diphosphate = orotate + 5-phospho-alpha-D-ribose 1-diphosphate
- PyrF, Orotidine-5'-phosphate decarboxylase (COG0284; EC 4.1.1.23): BRW83_RS00115 (WP_005882688.1, 276 aa)
  orotidine 5'-phosphate + H(+) = UMP + CO2
- Adk, Adenylate kinase (COG0563; EC 2.7.4.3): BRW83_RS00135 (WP_005882680.1, 218 aa)
  AMP + ATP = 2 ADP
- PyrH, Uridylate kinase (COG0528; EC 2.7.4.22): BRW83_RS10185 (WP_005879584.1, 238 aa)
  UMP + ATP = UDP + ADP
- Ndk, Nucleoside diphosphate kinase (COG0105; EC 2.7.4.6): BRW83_RS10605 (WP_005879485.1, 141 aa)
  (1) a ribonucleoside 5'-diphosphate + ATP = a ribonucleoside 5'-triphosphate + ADP. (2) a 2'-deoxyribonucleoside 5'-diphosphate + ATP = a 2'-deoxyribonucleoside 5'-triphosphate + ADP
- PyrG, CTP synthase (UTP-ammonia lyase) (COG0504; EC 6.3.4.2): BRW83_RS06145 (WP_005880683.1, 552 aa)
  UTP + L-glutamine + ATP + H2O = CTP + L-glutamate + ADP + phosphate + 2 H(+)
